Lysine degradation - Curtobacterium flaccumfaciens pv. flaccumfaciens P990
KEGG pathway cqf00310
Organism: Curtobacterium flaccumfaciens pv. flaccumfaciens P990 (Prokaryotes > Bacteria > Actinomycetota > Curtobacterium)
Derived from the reference map by orthology, which does not show that the pathway is active here.
Class: Metabolism > Amino acid metabolism

Reactions:
* 5-Aminopentanoate <=> 5-Oxopentanoate. 5-Aminopentanoate + 2-Oxoglutarate <=> 5-Oxopentanoate + L-Glutamate (R02274, EC 2.6.1.48). Catalysed by 4-aminobutyrate aminotransferase / (S)-3-amino-2-methylpropionate transaminase / 5-aminovalerate transaminase: gabT (GBG65_06910).
* 5-Oxopentanoate <=> Glutarate. 5-Oxopentanoate + NAD+ + H2O <=> Glutarate + NADH + H+ (R02401, EC 1.2.1.20). Catalysed by succinate-semialdehyde dehydrogenase / glutarate-semialdehyde dehydrogenase: GBG65_00790, GBG65_06915, GBG65_06925.
* Glutaryl-CoA => Crotonoyl-CoA. Glutaryl-CoA + Electron-transferring flavoprotein <=> Crotonoyl-CoA + Reduced electron-transferring flavoprotein + CO2 (R02488, EC 1.3.8.6). Catalysed by glutaryl-CoA dehydrogenase: GBG65_17880.
* Enzyme N6-(dihydrolipoyl)lysine => Enzyme N6-(lipoyl)lysine. Enzyme N6-(dihydrolipoyl)lysine + NAD+ <=> Enzyme N6-(lipoyl)lysine + NADH + H+ (R07618, EC 1.8.1.4). Catalysed by dihydrolipoyl dehydrogenase: lpdA (GBG65_16505).
